Glycolysis in Streptomyces davawensis JCM 4913
Subsystem of EMBL GEMs Streptomyces davawensis JCM 4913, a genome-scale metabolic model of Streptomyces davawensis JCM 4913. It holds 3 reactions and 2 genes.
The model file names no subsystems; reactions are grouped by the subsystem or pathway that their identifiers have in BiGG, VMH, KEGG or MetaCyc, so a group may be only a fragment of its pathway.

1. Dehydrogluconokinase, EC 2.7.1.13
   ATP + 2 H+ + 2-Dehydro-D-gluconate → ADP + 6-Phospho-2-dehydro-D-gluconate  (cytosol)
   Genes: WP_015658162.1

2. Phosphogluconate 2 dehydrogenase, EC 1.1.1.43
   NADPH + 6-Phospho-2-dehydro-D-gluconate ⇌ 6-Phospho-D-gluconate + 2 H+ + NADP+  (cytosol)
   Genes: WP_015655825.1

3. GADktpp, EC 1.1.99.3
   FAD [cytosol] + D-Gluconate [periplasm] ⇌ FADH2 [cytosol] + 2-Dehydro-D-gluconate [periplasm]